Photobacterium_phosphoreum_S22_bc18__testmultiplegenomes.RAST.fbamodel (TheMEMOLab/SalmonMicrobialGenomeAtlas_SMGA): Phenylalanine metabolism
Organism: Photobacterium phosphoreum
3 reactions and 11 genes.
The model file names no subsystems; reactions are grouped by the subsystem or pathway that their identifiers have in BiGG, VMH, KEGG or MetaCyc, so a group may be only a fragment of its pathway.

- NAD + CoA + Acetaldehyde <-> NADH + Acetyl-CoA + H+ in the cytosol_0. acetaldehyde:NAD+ oxidoreductase (CoA-acetylating) (EC 1.2.1.10), encoded by (Photobacterium_phosphoreum_S22_bc18__testmultiplegenomes.RAST.CDS.2151 or Photobacterium_phosphoreum_S22_bc18__testmultiplegenomes.RAST.CDS.4279 or Photobacterium_phosphoreum_S22_bc18__testmultiplegenomes.RAST.CDS.535 or Photobacterium_phosphoreum_S22_bc18__testmultiplegenomes.RAST.CDS.493 or Photobacterium_phosphoreum_S22_bc18__testmultiplegenomes.RAST.CDS.4280 or Photobacterium_phosphoreum_S22_bc18__testmultiplegenomes.RAST.CDS.2144) or Photobacterium_phosphoreum_S22_bc18__testmultiplegenomes.RAST.CDS.493.
- NAD + 4 H+ + (3S)-3-Hydroxyadipyl-CoA <-> NADH + 3-Oxoadipyl-CoA in the cytosol_0. (S)-3-hydroxyacyl-CoA:NAD+ oxidoreductase (EC 1.1.1.157, 1.1.1.35), encoded by Photobacterium_phosphoreum_S22_bc18__testmultiplegenomes.RAST.CDS.341 or Photobacterium_phosphoreum_S22_bc18__testmultiplegenomes.RAST.CDS.2566.
- 2-Oxoglutarate + L-Phenylalanine <-> L-Glutamate + Phenylpyruvate in the cytosol_0. L-Phenylalanine:2-oxoglutarate aminotransferase (EC 2.6.1.1, 2.6.1.5, 2.6.1.57), encoded by Photobacterium_phosphoreum_S22_bc18__testmultiplegenomes.RAST.CDS.481 or (Photobacterium_phosphoreum_S22_bc18__testmultiplegenomes.RAST.CDS.3443 or Photobacterium_phosphoreum_S22_bc18__testmultiplegenomes.RAST.CDS.685).

Genes: Photobacterium_phosphoreum_S22_bc18__testmultiplegenomes.RAST.CDS.2151, Photobacterium_phosphoreum_S22_bc18__testmultiplegenomes.RAST.CDS.4279, Photobacterium_phosphoreum_S22_bc18__testmultiplegenomes.RAST.CDS.535, Photobacterium_phosphoreum_S22_bc18__testmultiplegenomes.RAST.CDS.493, Photobacterium_phosphoreum_S22_bc18__testmultiplegenomes.RAST.CDS.4280, Photobacterium_phosphoreum_S22_bc18__testmultiplegenomes.RAST.CDS.2144, Photobacterium_phosphoreum_S22_bc18__testmultiplegenomes.RAST.CDS.341, Photobacterium_phosphoreum_S22_bc18__testmultiplegenomes.RAST.CDS.2566, Photobacterium_phosphoreum_S22_bc18__testmultiplegenomes.RAST.CDS.481, Photobacterium_phosphoreum_S22_bc18__testmultiplegenomes.RAST.CDS.3443, Photobacterium_phosphoreum_S22_bc18__testmultiplegenomes.RAST.CDS.685